Zfp867
Organism: Rattus norvegicus (translated from human by orthology)
Identifier: F1LSH5

Regulation collected from pathway and interaction resources:
1. A0A8I5ZMQ8 represses transcription of Zfp867 [ORegAnno, PAZAR, DoRothEA confidence A; PMID 22951020]
2. Binding partners, no direction known: A6K453 [HPRD, SPIKE; PMID 16189514, 16713569]; Ccndbp1 [HuRI, IntAct; PMID 25416956, 32296183]; Csnk2a2 [HuRI, IntAct; PMID 21988832, 32296183]; Mdfi [HuRI, IntAct; PMID 19060904, 32296183]; Optn [HuRI, IntAct; PMID 25416956, 32296183]; Trim41 [HuRI, IntAct; PMID 25416956, 32296183]